triacylglycerol degradation

Organism: Zea mays Ki11
Source: MaizeGDB_E2P2_Ki11 E2P2 pathway table (computationally predicted pathway/genome database)

Steps:
1. a triacyl-sn-glycerol + H2O => a 1,2-diacyl-sn-glycerol + a fatty acid + H+ (EC 3.1.1.34, 3.1.1.3; TRIACYLGLYCEROL-LIPASE-RXN)
   no enzyme is linked to this step in the database
2. a 1,2-diacyl-sn-glycerol + H2O => a 2-acylglycerol + a fatty acid + H+ (EC 3.1.1.116, 3.1.1.79, 3.1.1.34; RXN-1602)
   no enzyme is linked to this step in the database
3. a 2-acylglycerol + H2O => glycerol + a fatty acid + H+ (EC 3.1.1.23, 3.1.1.79; RXN-7952)
   enzyme: acylglycerol lipase, encoded by Zm00030ab017520, Zm00030ab018760, Zm00030ab027730, Zm00030ab055570, Zm00030ab108560, Zm00030ab109050, Zm00030ab120260, Zm00030ab132030, Zm00030ab155220, Zm00030ab217130, Zm00030ab267580, Zm00030ab313290, Zm00030ab358390

Genes (13): Zm00030ab017520, Zm00030ab018760, Zm00030ab027730, Zm00030ab055570, Zm00030ab108560, Zm00030ab109050, Zm00030ab120260, Zm00030ab132030, Zm00030ab155220, Zm00030ab217130, Zm00030ab267580, Zm00030ab313290, Zm00030ab358390

Identifier: LIPAS-PWY
Synonyms: triacylglyceride degradation; triacylglycerol hydrolysis; lipolysis
Pathway class: Fatty Acid and Lipid Degradation
Linked pathways: a 1-monoglyceride -> monoacylglycerol metabolism; a triglyceride -> diacylglycerol and triacylglycerol biosynthesis
Evidence in the reference record: computational

Summary (from the reference record of this pathway):
Triacylglycerol (TAG) degradation is critical to many plants for which lipids rather than carbohydrates are the major seed storage reserves. The breakdown of the seed storage lipid provides carbon skeletons and energy that can drive postgerminative plant growth before the plant root system and photosynthetic capacity are fully established. TAG degradation occurs in the seed oil body where TAG is deposited and stored. The liberated free fatty acids are transported to glyoxysomes where they are converted to acetyl-CoAs via the beta oxidation pathway (fatty acid β-oxidation II (peroxisome)). The acetyl-CoAs are eventually converted to carbohydrates via glyoxylate cycle (superpathway of glyoxylate cycle and fatty acid degradation). It is generally thought that the hydrolytic attack of TAG primarily occurs at the sn-1 or sn-3 positions but not the sn-2 position. Sn-2 monoacylglycerols are naturally racemized to sn-1 monoacylglycerols to be completely hydrolyzed by monoacylglycerol lipases (pg255 in). Despite the importance of the pathway for plants, there is still not much known about the plant enzymes and genes of the pathway, especially di- and mono-acylglycerol lipases. To date, only an Arabidopsis triacylglycerol lipase has been biochemically and genetically proven to play a role in the breakdown of seed storage TAG during seed germination.
